Sulfur relay system - Coriobacterium glomerans
KEGG pathway cgo04122
Organism: Coriobacterium glomerans (Prokaryotes > Bacteria > Actinomycetota > Coriobacterium)
Projected from a reference pathway through KEGG orthologs, so not all of it need apply to this organism.
Only part of this genome's gene assignments is listed here.
Class: Genetic Information Processing > Folding, sorting and degradation

Interactions and regulation (reference wiring, genes placed by orthology):
  Corgl_0913 [iscS] activates Corgl_1020 [thiI].
  Corgl_1020 [thiI] binds Corgl_0460 [thiF].

Genes:
  Corgl_0622: tRNA (5-methylaminomethyl-2-thiouridylate)-methyltransferase [K00566; EC 2.8.1.13]
  Corgl_0460: thiamine biosynthesis protein ThiF [K03148; EC 2.7.7.73]
  Corgl_1020: thiamine biosynthesis/tRNA modification protein ThiI [K03151; EC 2.8.1.4]
  Corgl_0913: Cysteine desulfurase [K04487; EC 2.8.1.7]
